Pathway: Sulfur relay system - Microbacterium sediminis
KEGG pathway msed04122
Organism: Microbacterium sediminis (Prokaryotes > Bacteria > Actinomycetota > Microbacterium)
Derived from the reference map by orthology, which does not show that the pathway is active here.
Class: Genetic Information Processing > Folding, sorting and degradation

Interactions and regulation (reference wiring, genes placed by orthology)
* E3O41_07445 [iscS] activates E3O41_05075 [TST].
* E3O41_07265 [moaD] binds E3O41_07245 [moeZR].
* E3O41_07265 [moaD] activates E3O41_07275 [MOCS2B].
* E3O41_07445 [iscS] activates E3O41_07245 [moeZR].

Genes
* E3O41_07445: cysteine desulfurase [K04487; EC 2.8.1.7]
* E3O41_05075: sulfurtransferase [K01011; EC 2.8.1.1, 2.8.1.2]
* mnmA (E3O41_07440): tRNA 2-thiouridine(34) synthase MnmA [K00566; EC 2.8.1.13]
* E3O41_07275: molybdenum cofactor biosynthesis protein MoaE [K03635; EC 2.8.1.12]
* moaA (E3O41_07225): GTP 3',8-cyclase MoaA [K03639; EC 4.1.99.22]
* E3O41_07265: MoaD/ThiS family protein [K03636]
* E3O41_07245: hypothetical protein [K21147; EC 2.7.7.80, 2.7.7.-, 2.8.1.11, 2.8.1.-]
* moaC (E3O41_07255): cyclic pyranopterin monophosphate synthase MoaC [K03637; EC 4.6.1.17]
